Glycerophospholipid metabolism in Brettanomyces bruxellensis (part 3 of 6)
Subsystem of ecModel_batch_improved (Yeast-Species-GEMs, ec_Dekkera_bruxellensis_GEM), a genome-scale metabolic model of Brettanomyces bruxellensis. It holds 726 reactions and 32 genes.

reaction | equation | compartment | EC | gene rule | PMID
MLCL (2-16:1, 3-16:1, 4-16:1):PC (1-18:0, 2-16:1) acyltransferase, mitochondrial membrane (reversible) | cardiolipin (1-16:1, 2-16:1, 3-16:1, 4-16:1) + 1-acylglycerophosphocholine (18:0) → monolysocardiolipin (2-16:1, 3-16:1, 4-16:1) + phosphatidylcholine (1-18:0, 2-16:1) | mitochondrial membrane | 2.3.1.23 | Dekkera_bruxellensis@Seq_4678 | -
MLCL (2-16:1, 3-16:1, 4-16:1):PC (1-18:0, 2-16:1) acyltransferase, mitochondrial membrane | monolysocardiolipin (2-16:1, 3-16:1, 4-16:1) + phosphatidylcholine (1-18:0, 2-16:1) → cardiolipin (1-16:1, 2-16:1, 3-16:1, 4-16:1) + 1-acylglycerophosphocholine (18:0) | mitochondrial membrane | 2.3.1.23 | Dekkera_bruxellensis@Seq_4678 | -
MLCL (2-16:1, 3-16:1, 4-16:1):PC (1-18:1, 2-16:1) acyltransferase, mitochondrial membrane (reversible) | cardiolipin (1-16:1, 2-16:1, 3-16:1, 4-16:1) + 1-acylglycerophosphocholine (18:1) → monolysocardiolipin (2-16:1, 3-16:1, 4-16:1) + phosphatidylcholine (1-18:1, 2-16:1) | mitochondrial membrane | 2.3.1.23 | Dekkera_bruxellensis@Seq_4678 | -
MLCL (2-16:1, 3-16:1, 4-16:1):PC (1-18:1, 2-16:1) acyltransferase, mitochondrial membrane | monolysocardiolipin (2-16:1, 3-16:1, 4-16:1) + phosphatidylcholine (1-18:1, 2-16:1) → cardiolipin (1-16:1, 2-16:1, 3-16:1, 4-16:1) + 1-acylglycerophosphocholine (18:1) | mitochondrial membrane | 2.3.1.23 | Dekkera_bruxellensis@Seq_4678 | -
MLCL (1-16:1, 2-16:1, 4-16:1):PC (1-16:0, 2-16:1) acyltransferase, mitochondrial membrane (reversible) | cardiolipin (1-16:1, 2-16:1, 3-16:1, 4-16:1) + 1-acylglycerophosphocholine (16:0) → monolysocardiolipin (1-16:1, 2-16:1, 4-16:1) + phosphatidylcholine (1-16:0, 2-16:1) | mitochondrial membrane | 2.3.1.23 | Dekkera_bruxellensis@Seq_4678 | -
MLCL (1-16:1, 2-16:1, 4-16:1):PC (1-16:1, 2-16:1) acyltransferase, mitochondrial membrane | monolysocardiolipin (1-16:1, 2-16:1, 4-16:1) + phosphatidylcholine (1-16:1, 2-16:1) → cardiolipin (1-16:1, 2-16:1, 3-16:1, 4-16:1) + 1-acylglycerophosphocholine (16:1) | mitochondrial membrane | 2.3.1.23 | Dekkera_bruxellensis@Seq_4678 | -
MLCL (1-16:1, 2-16:1, 4-16:1):PC (1-16:1, 2-16:1) acyltransferase, mitochondrial membrane (reversible) | cardiolipin (1-16:1, 2-16:1, 3-16:1, 4-16:1) + 1-acylglycerophosphocholine (16:1) → monolysocardiolipin (1-16:1, 2-16:1, 4-16:1) + phosphatidylcholine (1-16:1, 2-16:1) | mitochondrial membrane | 2.3.1.23 | Dekkera_bruxellensis@Seq_4678 | -
MLCL (1-16:1, 2-16:1, 4-16:1):PC (1-18:0, 2-16:1) acyltransferase, mitochondrial membrane | monolysocardiolipin (1-16:1, 2-16:1, 4-16:1) + phosphatidylcholine (1-18:0, 2-16:1) → cardiolipin (1-16:1, 2-16:1, 3-16:1, 4-16:1) + 1-acylglycerophosphocholine (18:0) | mitochondrial membrane | 2.3.1.23 | Dekkera_bruxellensis@Seq_4678 | -
MLCL (1-16:1, 2-16:1, 4-16:1):PC (1-18:0, 2-16:1) acyltransferase, mitochondrial membrane (reversible) | cardiolipin (1-16:1, 2-16:1, 3-16:1, 4-16:1) + 1-acylglycerophosphocholine (18:0) → monolysocardiolipin (1-16:1, 2-16:1, 4-16:1) + phosphatidylcholine (1-18:0, 2-16:1) | mitochondrial membrane | 2.3.1.23 | Dekkera_bruxellensis@Seq_4678 | -
MLCL (1-16:1, 2-16:1, 4-16:1):PC (1-18:1, 2-16:1) acyltransferase, mitochondrial membrane | monolysocardiolipin (1-16:1, 2-16:1, 4-16:1) + phosphatidylcholine (1-18:1, 2-16:1) → cardiolipin (1-16:1, 2-16:1, 3-16:1, 4-16:1) + 1-acylglycerophosphocholine (18:1) | mitochondrial membrane | 2.3.1.23 | Dekkera_bruxellensis@Seq_4678 | -
MLCL (1-16:1, 2-16:1, 4-16:1):PC (1-18:1, 2-16:1) acyltransferase, mitochondrial membrane (reversible) | cardiolipin (1-16:1, 2-16:1, 3-16:1, 4-16:1) + 1-acylglycerophosphocholine (18:1) → monolysocardiolipin (1-16:1, 2-16:1, 4-16:1) + phosphatidylcholine (1-18:1, 2-16:1) | mitochondrial membrane | 2.3.1.23 | Dekkera_bruxellensis@Seq_4678 | -
MLCL (1-16:1, 2-16:1, 4-16:1):PC (1-16:0, 2-18:1) acyltransferase, mitochondrial membrane | monolysocardiolipin (1-16:1, 2-16:1, 4-16:1) + phosphatidylcholine (1-16:0, 2-18:1) → cardiolipin (1-16:1, 2-16:1, 3-18:1, 4-16:1) + 1-acylglycerophosphocholine (16:0) | mitochondrial membrane | 2.3.1.23 | Dekkera_bruxellensis@Seq_4678 | -
MLCL (2-16:1, 3-18:1, 4-16:1):PC (1-16:0, 2-16:1) acyltransferase, mitochondrial membrane (reversible) | cardiolipin (1-16:1, 2-16:1, 3-18:1, 4-16:1) + 1-acylglycerophosphocholine (16:0) → monolysocardiolipin (2-16:1, 3-18:1, 4-16:1) + phosphatidylcholine (1-16:0, 2-16:1) | mitochondrial membrane | 2.3.1.23 | Dekkera_bruxellensis@Seq_4678 | -
MLCL (2-16:1, 3-18:1, 4-16:1):PC (1-16:0, 2-16:1) acyltransferase, mitochondrial membrane | monolysocardiolipin (2-16:1, 3-18:1, 4-16:1) + phosphatidylcholine (1-16:0, 2-16:1) → cardiolipin (1-16:1, 2-16:1, 3-18:1, 4-16:1) + 1-acylglycerophosphocholine (16:0) | mitochondrial membrane | 2.3.1.23 | Dekkera_bruxellensis@Seq_4678 | -
MLCL (2-16:1, 3-18:1, 4-16:1):PC (1-16:1, 2-16:1) acyltransferase, mitochondrial membrane (reversible) | cardiolipin (1-16:1, 2-16:1, 3-18:1, 4-16:1) + 1-acylglycerophosphocholine (16:1) → monolysocardiolipin (2-16:1, 3-18:1, 4-16:1) + phosphatidylcholine (1-16:1, 2-16:1) | mitochondrial membrane | 2.3.1.23 | Dekkera_bruxellensis@Seq_4678 | -
MLCL (2-16:1, 3-18:1, 4-16:1):PC (1-16:1, 2-16:1) acyltransferase, mitochondrial membrane | monolysocardiolipin (2-16:1, 3-18:1, 4-16:1) + phosphatidylcholine (1-16:1, 2-16:1) → cardiolipin (1-16:1, 2-16:1, 3-18:1, 4-16:1) + 1-acylglycerophosphocholine (16:1) | mitochondrial membrane | 2.3.1.23 | Dekkera_bruxellensis@Seq_4678 | -
MLCL (2-16:1, 3-18:1, 4-16:1):PC (1-18:0, 2-16:1) acyltransferase, mitochondrial membrane (reversible) | cardiolipin (1-16:1, 2-16:1, 3-18:1, 4-16:1) + 1-acylglycerophosphocholine (18:0) → monolysocardiolipin (2-16:1, 3-18:1, 4-16:1) + phosphatidylcholine (1-18:0, 2-16:1) | mitochondrial membrane | 2.3.1.23 | Dekkera_bruxellensis@Seq_4678 | -
MLCL (2-16:1, 3-18:1, 4-16:1):PC (1-18:0, 2-16:1) acyltransferase, mitochondrial membrane | monolysocardiolipin (2-16:1, 3-18:1, 4-16:1) + phosphatidylcholine (1-18:0, 2-16:1) → cardiolipin (1-16:1, 2-16:1, 3-18:1, 4-16:1) + 1-acylglycerophosphocholine (18:0) | mitochondrial membrane | 2.3.1.23 | Dekkera_bruxellensis@Seq_4678 | -
MLCL (2-16:1, 3-18:1, 4-16:1):PC (1-18:1, 2-16:1) acyltransferase, mitochondrial membrane (reversible) | cardiolipin (1-16:1, 2-16:1, 3-18:1, 4-16:1) + 1-acylglycerophosphocholine (18:1) → monolysocardiolipin (2-16:1, 3-18:1, 4-16:1) + phosphatidylcholine (1-18:1, 2-16:1) | mitochondrial membrane | 2.3.1.23 | Dekkera_bruxellensis@Seq_4678 | -
MLCL (2-16:1, 3-18:1, 4-16:1):PC (1-18:1, 2-16:1) acyltransferase, mitochondrial membrane | monolysocardiolipin (2-16:1, 3-18:1, 4-16:1) + phosphatidylcholine (1-18:1, 2-16:1) → cardiolipin (1-16:1, 2-16:1, 3-18:1, 4-16:1) + 1-acylglycerophosphocholine (18:1) | mitochondrial membrane | 2.3.1.23 | Dekkera_bruxellensis@Seq_4678 | -
MLCL (1-16:1, 2-16:1, 4-16:1):PC (1-16:0, 2-18:1) acyltransferase, mitochondrial membrane (reversible) | cardiolipin (1-16:1, 2-16:1, 3-18:1, 4-16:1) + 1-acylglycerophosphocholine (16:0) → monolysocardiolipin (1-16:1, 2-16:1, 4-16:1) + phosphatidylcholine (1-16:0, 2-18:1) | mitochondrial membrane | 2.3.1.23 | Dekkera_bruxellensis@Seq_4678 | -
MLCL (1-16:1, 2-16:1, 4-16:1):PC (1-16:1, 2-18:1) acyltransferase, mitochondrial membrane | monolysocardiolipin (1-16:1, 2-16:1, 4-16:1) + phosphatidylcholine (1-16:1, 2-18:1) → cardiolipin (1-16:1, 2-16:1, 3-18:1, 4-16:1) + 1-acylglycerophosphocholine (16:1) | mitochondrial membrane | 2.3.1.23 | Dekkera_bruxellensis@Seq_4678 | -
MLCL (1-16:1, 2-16:1, 4-16:1):PC (1-16:1, 2-18:1) acyltransferase, mitochondrial membrane (reversible) | cardiolipin (1-16:1, 2-16:1, 3-18:1, 4-16:1) + 1-acylglycerophosphocholine (16:1) → monolysocardiolipin (1-16:1, 2-16:1, 4-16:1) + phosphatidylcholine (1-16:1, 2-18:1) | mitochondrial membrane | 2.3.1.23 | Dekkera_bruxellensis@Seq_4678 | -
MLCL (1-16:1, 2-16:1, 4-16:1):PC (1-18:0, 2-18:1) acyltransferase, mitochondrial membrane | monolysocardiolipin (1-16:1, 2-16:1, 4-16:1) + phosphatidylcholine (1-18:0, 2-18:1) → cardiolipin (1-16:1, 2-16:1, 3-18:1, 4-16:1) + 1-acylglycerophosphocholine (18:0) | mitochondrial membrane | 2.3.1.23 | Dekkera_bruxellensis@Seq_4678 | -
MLCL (1-16:1, 2-16:1, 4-16:1):PC (1-18:0, 2-18:1) acyltransferase, mitochondrial membrane (reversible) | cardiolipin (1-16:1, 2-16:1, 3-18:1, 4-16:1) + 1-acylglycerophosphocholine (18:0) → monolysocardiolipin (1-16:1, 2-16:1, 4-16:1) + phosphatidylcholine (1-18:0, 2-18:1) | mitochondrial membrane | 2.3.1.23 | Dekkera_bruxellensis@Seq_4678 | -
MLCL (1-16:1, 2-16:1, 4-16:1):PC (1-18:1, 2-18:1) acyltransferase, mitochondrial membrane | monolysocardiolipin (1-16:1, 2-16:1, 4-16:1) + phosphatidylcholine (1-18:1, 2-18:1) → cardiolipin (1-16:1, 2-16:1, 3-18:1, 4-16:1) + 1-acylglycerophosphocholine (18:1) | mitochondrial membrane | 2.3.1.23 | Dekkera_bruxellensis@Seq_4678 | -
MLCL (1-16:1, 2-16:1, 4-16:1):PC (1-18:1, 2-18:1) acyltransferase, mitochondrial membrane (reversible) | cardiolipin (1-16:1, 2-16:1, 3-18:1, 4-16:1) + 1-acylglycerophosphocholine (18:1) → monolysocardiolipin (1-16:1, 2-16:1, 4-16:1) + phosphatidylcholine (1-18:1, 2-18:1) | mitochondrial membrane | 2.3.1.23 | Dekkera_bruxellensis@Seq_4678 | -
MLCL (2-16:1, 3-16:0, 4-16:1):PC (1-18:1, 2-18:1) acyltransferase, mitochondrial membrane | monolysocardiolipin (2-16:1, 3-16:0, 4-16:1) + phosphatidylcholine (1-18:1, 2-18:1) → cardiolipin (1-18:1, 2-16:1, 3-16:0, 4-16:1) + 1-acylglycerophosphocholine (18:1) | mitochondrial membrane | 2.3.1.23 | Dekkera_bruxellensis@Seq_4678 | -
CL (1-18:1, 2-16:1, 3-16:0, 4-16:1) phospholipase (3-position), mitochondrial membrane | H2O + cardiolipin (1-18:1, 2-16:1, 3-16:0, 4-16:1) → H+ + palmitate + monolysocardiolipin (1-18:1, 2-16:1, 4-16:1) | mitochondrial membrane | 3.5.1.- | A0A3F2Y3L7_DEKBR | -
MLCL (1-18:1, 2-16:1, 4-16:1):PC (1-16:0, 2-16:1) acyltransferase, mitochondrial membrane | monolysocardiolipin (1-18:1, 2-16:1, 4-16:1) + phosphatidylcholine (1-16:0, 2-16:1) → cardiolipin (1-18:1, 2-16:1, 3-16:1, 4-16:1) + 1-acylglycerophosphocholine (16:0) | mitochondrial membrane | 2.3.1.23 | Dekkera_bruxellensis@Seq_4678 | -
MLCL (2-16:1, 3-16:1, 4-16:1):PC (1-16:0, 2-18:1) acyltransferase, mitochondrial membrane (reversible) | cardiolipin (1-18:1, 2-16:1, 3-16:1, 4-16:1) + 1-acylglycerophosphocholine (16:0) → monolysocardiolipin (2-16:1, 3-16:1, 4-16:1) + phosphatidylcholine (1-16:0, 2-18:1) | mitochondrial membrane | 2.3.1.23 | Dekkera_bruxellensis@Seq_4678 | -
MLCL (2-16:1, 3-16:1, 4-16:1):PC (1-16:0, 2-18:1) acyltransferase, mitochondrial membrane | monolysocardiolipin (2-16:1, 3-16:1, 4-16:1) + phosphatidylcholine (1-16:0, 2-18:1) → cardiolipin (1-18:1, 2-16:1, 3-16:1, 4-16:1) + 1-acylglycerophosphocholine (16:0) | mitochondrial membrane | 2.3.1.23 | Dekkera_bruxellensis@Seq_4678 | -
MLCL (2-16:1, 3-16:1, 4-16:1):PC (1-16:1, 2-18:1) acyltransferase, mitochondrial membrane (reversible) | cardiolipin (1-18:1, 2-16:1, 3-16:1, 4-16:1) + 1-acylglycerophosphocholine (16:1) → monolysocardiolipin (2-16:1, 3-16:1, 4-16:1) + phosphatidylcholine (1-16:1, 2-18:1) | mitochondrial membrane | 2.3.1.23 | Dekkera_bruxellensis@Seq_4678 | -
MLCL (2-16:1, 3-16:1, 4-16:1):PC (1-16:1, 2-18:1) acyltransferase, mitochondrial membrane | monolysocardiolipin (2-16:1, 3-16:1, 4-16:1) + phosphatidylcholine (1-16:1, 2-18:1) → cardiolipin (1-18:1, 2-16:1, 3-16:1, 4-16:1) + 1-acylglycerophosphocholine (16:1) | mitochondrial membrane | 2.3.1.23 | Dekkera_bruxellensis@Seq_4678 | -
MLCL (2-16:1, 3-16:1, 4-16:1):PC (1-18:0, 2-18:1) acyltransferase, mitochondrial membrane (reversible) | cardiolipin (1-18:1, 2-16:1, 3-16:1, 4-16:1) + 1-acylglycerophosphocholine (18:0) → monolysocardiolipin (2-16:1, 3-16:1, 4-16:1) + phosphatidylcholine (1-18:0, 2-18:1) | mitochondrial membrane | 2.3.1.23 | Dekkera_bruxellensis@Seq_4678 | -
MLCL (2-16:1, 3-16:1, 4-16:1):PC (1-18:0, 2-18:1) acyltransferase, mitochondrial membrane | monolysocardiolipin (2-16:1, 3-16:1, 4-16:1) + phosphatidylcholine (1-18:0, 2-18:1) → cardiolipin (1-18:1, 2-16:1, 3-16:1, 4-16:1) + 1-acylglycerophosphocholine (18:0) | mitochondrial membrane | 2.3.1.23 | Dekkera_bruxellensis@Seq_4678 | -
MLCL (2-16:1, 3-16:1, 4-16:1):PC (1-18:1, 2-18:1) acyltransferase, mitochondrial membrane (reversible) | cardiolipin (1-18:1, 2-16:1, 3-16:1, 4-16:1) + 1-acylglycerophosphocholine (18:1) → monolysocardiolipin (2-16:1, 3-16:1, 4-16:1) + phosphatidylcholine (1-18:1, 2-18:1) | mitochondrial membrane | 2.3.1.23 | Dekkera_bruxellensis@Seq_4678 | -
MLCL (2-16:1, 3-16:1, 4-16:1):PC (1-18:1, 2-18:1) acyltransferase, mitochondrial membrane | monolysocardiolipin (2-16:1, 3-16:1, 4-16:1) + phosphatidylcholine (1-18:1, 2-18:1) → cardiolipin (1-18:1, 2-16:1, 3-16:1, 4-16:1) + 1-acylglycerophosphocholine (18:1) | mitochondrial membrane | 2.3.1.23 | Dekkera_bruxellensis@Seq_4678 | -
MLCL (1-18:1, 2-16:1, 4-16:1):PC (1-16:0, 2-16:1) acyltransferase, mitochondrial membrane (reversible) | cardiolipin (1-18:1, 2-16:1, 3-16:1, 4-16:1) + 1-acylglycerophosphocholine (16:0) → monolysocardiolipin (1-18:1, 2-16:1, 4-16:1) + phosphatidylcholine (1-16:0, 2-16:1) | mitochondrial membrane | 2.3.1.23 | Dekkera_bruxellensis@Seq_4678 | -
MLCL (1-18:1, 2-16:1, 4-16:1):PC (1-16:1, 2-16:1) acyltransferase, mitochondrial membrane | monolysocardiolipin (1-18:1, 2-16:1, 4-16:1) + phosphatidylcholine (1-16:1, 2-16:1) → cardiolipin (1-18:1, 2-16:1, 3-16:1, 4-16:1) + 1-acylglycerophosphocholine (16:1) | mitochondrial membrane | 2.3.1.23 | Dekkera_bruxellensis@Seq_4678 | -
MLCL (1-18:1, 2-16:1, 4-16:1):PC (1-16:1, 2-16:1) acyltransferase, mitochondrial membrane (reversible) | cardiolipin (1-18:1, 2-16:1, 3-16:1, 4-16:1) + 1-acylglycerophosphocholine (16:1) → monolysocardiolipin (1-18:1, 2-16:1, 4-16:1) + phosphatidylcholine (1-16:1, 2-16:1) | mitochondrial membrane | 2.3.1.23 | Dekkera_bruxellensis@Seq_4678 | -
MLCL (1-18:1, 2-16:1, 4-16:1):PC (1-18:0, 2-16:1) acyltransferase, mitochondrial membrane | monolysocardiolipin (1-18:1, 2-16:1, 4-16:1) + phosphatidylcholine (1-18:0, 2-16:1) → cardiolipin (1-18:1, 2-16:1, 3-16:1, 4-16:1) + 1-acylglycerophosphocholine (18:0) | mitochondrial membrane | 2.3.1.23 | Dekkera_bruxellensis@Seq_4678 | -
MLCL (1-18:1, 2-16:1, 4-16:1):PC (1-18:0, 2-16:1) acyltransferase, mitochondrial membrane (reversible) | cardiolipin (1-18:1, 2-16:1, 3-16:1, 4-16:1) + 1-acylglycerophosphocholine (18:0) → monolysocardiolipin (1-18:1, 2-16:1, 4-16:1) + phosphatidylcholine (1-18:0, 2-16:1) | mitochondrial membrane | 2.3.1.23 | Dekkera_bruxellensis@Seq_4678 | -
MLCL (1-18:1, 2-16:1, 4-16:1):PC (1-18:1, 2-16:1) acyltransferase, mitochondrial membrane | monolysocardiolipin (1-18:1, 2-16:1, 4-16:1) + phosphatidylcholine (1-18:1, 2-16:1) → cardiolipin (1-18:1, 2-16:1, 3-16:1, 4-16:1) + 1-acylglycerophosphocholine (18:1) | mitochondrial membrane | 2.3.1.23 | Dekkera_bruxellensis@Seq_4678 | -
MLCL (1-18:1, 2-16:1, 4-16:1):PC (1-18:1, 2-16:1) acyltransferase, mitochondrial membrane (reversible) | cardiolipin (1-18:1, 2-16:1, 3-16:1, 4-16:1) + 1-acylglycerophosphocholine (18:1) → monolysocardiolipin (1-18:1, 2-16:1, 4-16:1) + phosphatidylcholine (1-18:1, 2-16:1) | mitochondrial membrane | 2.3.1.23 | Dekkera_bruxellensis@Seq_4678 | -
MLCL (1-18:1, 2-16:1, 4-16:1):PC (1-16:0, 2-18:1) acyltransferase, mitochondrial membrane | monolysocardiolipin (1-18:1, 2-16:1, 4-16:1) + phosphatidylcholine (1-16:0, 2-18:1) → cardiolipin (1-18:1, 2-16:1, 3-18:1, 4-16:1) + 1-acylglycerophosphocholine (16:0) | mitochondrial membrane | 2.3.1.23 | Dekkera_bruxellensis@Seq_4678 | -
MLCL (2-16:1, 3-18:1, 4-16:1):PC (1-16:0, 2-18:1) acyltransferase, mitochondrial membrane (reversible) | cardiolipin (1-18:1, 2-16:1, 3-18:1, 4-16:1) + 1-acylglycerophosphocholine (16:0) → monolysocardiolipin (2-16:1, 3-18:1, 4-16:1) + phosphatidylcholine (1-16:0, 2-18:1) | mitochondrial membrane | 2.3.1.23 | Dekkera_bruxellensis@Seq_4678 | -
MLCL (2-16:1, 3-18:1, 4-16:1):PC (1-16:0, 2-18:1) acyltransferase, mitochondrial membrane | monolysocardiolipin (2-16:1, 3-18:1, 4-16:1) + phosphatidylcholine (1-16:0, 2-18:1) → cardiolipin (1-18:1, 2-16:1, 3-18:1, 4-16:1) + 1-acylglycerophosphocholine (16:0) | mitochondrial membrane | 2.3.1.23 | Dekkera_bruxellensis@Seq_4678 | -
MLCL (2-16:1, 3-18:1, 4-16:1):PC (1-16:1, 2-18:1) acyltransferase, mitochondrial membrane (reversible) | cardiolipin (1-18:1, 2-16:1, 3-18:1, 4-16:1) + 1-acylglycerophosphocholine (16:1) → monolysocardiolipin (2-16:1, 3-18:1, 4-16:1) + phosphatidylcholine (1-16:1, 2-18:1) | mitochondrial membrane | 2.3.1.23 | Dekkera_bruxellensis@Seq_4678 | -
MLCL (2-16:1, 3-18:1, 4-16:1):PC (1-16:1, 2-18:1) acyltransferase, mitochondrial membrane | monolysocardiolipin (2-16:1, 3-18:1, 4-16:1) + phosphatidylcholine (1-16:1, 2-18:1) → cardiolipin (1-18:1, 2-16:1, 3-18:1, 4-16:1) + 1-acylglycerophosphocholine (16:1) | mitochondrial membrane | 2.3.1.23 | Dekkera_bruxellensis@Seq_4678 | -
MLCL (2-16:1, 3-18:1, 4-16:1):PC (1-18:0, 2-18:1) acyltransferase, mitochondrial membrane (reversible) | cardiolipin (1-18:1, 2-16:1, 3-18:1, 4-16:1) + 1-acylglycerophosphocholine (18:0) → monolysocardiolipin (2-16:1, 3-18:1, 4-16:1) + phosphatidylcholine (1-18:0, 2-18:1) | mitochondrial membrane | 2.3.1.23 | Dekkera_bruxellensis@Seq_4678 | -
MLCL (2-16:1, 3-18:1, 4-16:1):PC (1-18:0, 2-18:1) acyltransferase, mitochondrial membrane | monolysocardiolipin (2-16:1, 3-18:1, 4-16:1) + phosphatidylcholine (1-18:0, 2-18:1) → cardiolipin (1-18:1, 2-16:1, 3-18:1, 4-16:1) + 1-acylglycerophosphocholine (18:0) | mitochondrial membrane | 2.3.1.23 | Dekkera_bruxellensis@Seq_4678 | -
MLCL (2-16:1, 3-18:1, 4-16:1):PC (1-18:1, 2-18:1) acyltransferase, mitochondrial membrane (reversible) | cardiolipin (1-18:1, 2-16:1, 3-18:1, 4-16:1) + 1-acylglycerophosphocholine (18:1) → monolysocardiolipin (2-16:1, 3-18:1, 4-16:1) + phosphatidylcholine (1-18:1, 2-18:1) | mitochondrial membrane | 2.3.1.23 | Dekkera_bruxellensis@Seq_4678 | -
MLCL (2-16:1, 3-18:1, 4-16:1):PC (1-18:1, 2-18:1) acyltransferase, mitochondrial membrane | monolysocardiolipin (2-16:1, 3-18:1, 4-16:1) + phosphatidylcholine (1-18:1, 2-18:1) → cardiolipin (1-18:1, 2-16:1, 3-18:1, 4-16:1) + 1-acylglycerophosphocholine (18:1) | mitochondrial membrane | 2.3.1.23 | Dekkera_bruxellensis@Seq_4678 | -
MLCL (1-18:1, 2-16:1, 4-16:1):PC (1-16:0, 2-18:1) acyltransferase, mitochondrial membrane (reversible) | cardiolipin (1-18:1, 2-16:1, 3-18:1, 4-16:1) + 1-acylglycerophosphocholine (16:0) → monolysocardiolipin (1-18:1, 2-16:1, 4-16:1) + phosphatidylcholine (1-16:0, 2-18:1) | mitochondrial membrane | 2.3.1.23 | Dekkera_bruxellensis@Seq_4678 | -
MLCL (1-18:1, 2-16:1, 4-16:1):PC (1-16:1, 2-18:1) acyltransferase, mitochondrial membrane | monolysocardiolipin (1-18:1, 2-16:1, 4-16:1) + phosphatidylcholine (1-16:1, 2-18:1) → cardiolipin (1-18:1, 2-16:1, 3-18:1, 4-16:1) + 1-acylglycerophosphocholine (16:1) | mitochondrial membrane | 2.3.1.23 | Dekkera_bruxellensis@Seq_4678 | -
MLCL (1-18:1, 2-16:1, 4-16:1):PC (1-16:1, 2-18:1) acyltransferase, mitochondrial membrane (reversible) | cardiolipin (1-18:1, 2-16:1, 3-18:1, 4-16:1) + 1-acylglycerophosphocholine (16:1) → monolysocardiolipin (1-18:1, 2-16:1, 4-16:1) + phosphatidylcholine (1-16:1, 2-18:1) | mitochondrial membrane | 2.3.1.23 | Dekkera_bruxellensis@Seq_4678 | -
MLCL (1-18:1, 2-16:1, 4-16:1):PC (1-18:0, 2-18:1) acyltransferase, mitochondrial membrane | monolysocardiolipin (1-18:1, 2-16:1, 4-16:1) + phosphatidylcholine (1-18:0, 2-18:1) → cardiolipin (1-18:1, 2-16:1, 3-18:1, 4-16:1) + 1-acylglycerophosphocholine (18:0) | mitochondrial membrane | 2.3.1.23 | Dekkera_bruxellensis@Seq_4678 | -
MLCL (1-18:1, 2-16:1, 4-16:1):PC (1-18:0, 2-18:1) acyltransferase, mitochondrial membrane (reversible) | cardiolipin (1-18:1, 2-16:1, 3-18:1, 4-16:1) + 1-acylglycerophosphocholine (18:0) → monolysocardiolipin (1-18:1, 2-16:1, 4-16:1) + phosphatidylcholine (1-18:0, 2-18:1) | mitochondrial membrane | 2.3.1.23 | Dekkera_bruxellensis@Seq_4678 | -
MLCL (1-18:1, 2-16:1, 4-16:1):PC (1-18:1, 2-18:1) acyltransferase, mitochondrial membrane | monolysocardiolipin (1-18:1, 2-16:1, 4-16:1) + phosphatidylcholine (1-18:1, 2-18:1) → cardiolipin (1-18:1, 2-16:1, 3-18:1, 4-16:1) + 1-acylglycerophosphocholine (18:1) | mitochondrial membrane | 2.3.1.23 | Dekkera_bruxellensis@Seq_4678 | -
MLCL (1-18:1, 2-16:1, 4-16:1):PC (1-18:1, 2-18:1) acyltransferase, mitochondrial membrane (reversible) | cardiolipin (1-18:1, 2-16:1, 3-18:1, 4-16:1) + 1-acylglycerophosphocholine (18:1) → monolysocardiolipin (1-18:1, 2-16:1, 4-16:1) + phosphatidylcholine (1-18:1, 2-18:1) | mitochondrial membrane | 2.3.1.23 | Dekkera_bruxellensis@Seq_4678 | -
MLCL (2-16:1, 3-18:0, 4-16:1):PC (1-18:1, 2-18:1) acyltransferase, mitochondrial membrane | monolysocardiolipin (2-16:1, 3-18:0, 4-16:1) + phosphatidylcholine (1-18:1, 2-18:1) → cardiolipin (1-18:1, 2-16:1, 3-18:0, 4-16:1) + 1-acylglycerophosphocholine (18:1) | mitochondrial membrane | 2.3.1.23 | Dekkera_bruxellensis@Seq_4678 | -
CL (1-18:1, 2-16:1, 3-18:0, 4-16:1) phospholipase (3-position), mitochondrial membrane | H2O + cardiolipin (1-18:1, 2-16:1, 3-18:0, 4-16:1) → H+ + stearate + monolysocardiolipin (1-18:1, 2-16:1, 4-16:1) | mitochondrial membrane | 3.5.1.- | A0A3F2Y3L7_DEKBR | -
MLCL (2-16:1, 3-18:0, 4-16:1):PC (1-16:0, 2-18:1) acyltransferase, mitochondrial membrane (reversible) | cardiolipin (1-18:1, 2-16:1, 3-18:0, 4-16:1) + 1-acylglycerophosphocholine (16:0) → monolysocardiolipin (2-16:1, 3-18:0, 4-16:1) + phosphatidylcholine (1-16:0, 2-18:1) | mitochondrial membrane | 2.3.1.23 | Dekkera_bruxellensis@Seq_4678 | -
MLCL (2-16:1, 3-18:0, 4-16:1):PC (1-16:0, 2-16:1) acyltransferase, mitochondrial membrane | monolysocardiolipin (2-16:1, 3-18:0, 4-16:1) + phosphatidylcholine (1-16:0, 2-16:1) → cardiolipin (1-16:1, 2-16:1, 3-18:0, 4-16:1) + 1-acylglycerophosphocholine (16:0) | mitochondrial membrane | 2.3.1.23 | Dekkera_bruxellensis@Seq_4678 | -
CL (1-16:1, 2-16:1, 3-18:0, 4-16:1) phospholipase (3-position), mitochondrial membrane | H2O + cardiolipin (1-16:1, 2-16:1, 3-18:0, 4-16:1) → H+ + stearate + monolysocardiolipin (1-16:1, 2-16:1, 4-16:1) | mitochondrial membrane | 3.5.1.- | A0A3F2Y3L7_DEKBR | -
MLCL (2-16:1, 3-18:0, 4-16:1):PC (1-16:0, 2-16:1) acyltransferase, mitochondrial membrane (reversible) | cardiolipin (1-16:1, 2-16:1, 3-18:0, 4-16:1) + 1-acylglycerophosphocholine (16:0) → monolysocardiolipin (2-16:1, 3-18:0, 4-16:1) + phosphatidylcholine (1-16:0, 2-16:1) | mitochondrial membrane | 2.3.1.23 | Dekkera_bruxellensis@Seq_4678 | -
MLCL (2-16:1, 3-18:0, 4-16:1):PC (1-16:1, 2-16:1) acyltransferase, mitochondrial membrane | monolysocardiolipin (2-16:1, 3-18:0, 4-16:1) + phosphatidylcholine (1-16:1, 2-16:1) → cardiolipin (1-16:1, 2-16:1, 3-18:0, 4-16:1) + 1-acylglycerophosphocholine (16:1) | mitochondrial membrane | 2.3.1.23 | Dekkera_bruxellensis@Seq_4678 | -
MLCL (2-16:1, 3-18:0, 4-16:1):PC (1-16:1, 2-16:1) acyltransferase, mitochondrial membrane (reversible) | cardiolipin (1-16:1, 2-16:1, 3-18:0, 4-16:1) + 1-acylglycerophosphocholine (16:1) → monolysocardiolipin (2-16:1, 3-18:0, 4-16:1) + phosphatidylcholine (1-16:1, 2-16:1) | mitochondrial membrane | 2.3.1.23 | Dekkera_bruxellensis@Seq_4678 | -
MLCL (2-16:1, 3-18:0, 4-16:1):PC (1-18:0, 2-16:1) acyltransferase, mitochondrial membrane | monolysocardiolipin (2-16:1, 3-18:0, 4-16:1) + phosphatidylcholine (1-18:0, 2-16:1) → cardiolipin (1-16:1, 2-16:1, 3-18:0, 4-16:1) + 1-acylglycerophosphocholine (18:0) | mitochondrial membrane | 2.3.1.23 | Dekkera_bruxellensis@Seq_4678 | -
MLCL (2-16:1, 3-18:0, 4-16:1):PC (1-18:0, 2-16:1) acyltransferase, mitochondrial membrane (reversible) | cardiolipin (1-16:1, 2-16:1, 3-18:0, 4-16:1) + 1-acylglycerophosphocholine (18:0) → monolysocardiolipin (2-16:1, 3-18:0, 4-16:1) + phosphatidylcholine (1-18:0, 2-16:1) | mitochondrial membrane | 2.3.1.23 | Dekkera_bruxellensis@Seq_4678 | -
MLCL (2-16:1, 3-18:0, 4-16:1):PC (1-18:1, 2-16:1) acyltransferase, mitochondrial membrane | monolysocardiolipin (2-16:1, 3-18:0, 4-16:1) + phosphatidylcholine (1-18:1, 2-16:1) → cardiolipin (1-16:1, 2-16:1, 3-18:0, 4-16:1) + 1-acylglycerophosphocholine (18:1) | mitochondrial membrane | 2.3.1.23 | Dekkera_bruxellensis@Seq_4678 | -
MLCL (2-16:1, 3-18:0, 4-16:1):PC (1-18:1, 2-16:1) acyltransferase, mitochondrial membrane (reversible) | cardiolipin (1-16:1, 2-16:1, 3-18:0, 4-16:1) + 1-acylglycerophosphocholine (18:1) → monolysocardiolipin (2-16:1, 3-18:0, 4-16:1) + phosphatidylcholine (1-18:1, 2-16:1) | mitochondrial membrane | 2.3.1.23 | Dekkera_bruxellensis@Seq_4678 | -
MLCL (2-16:1, 3-18:0, 4-16:1):PC (1-16:0, 2-18:1) acyltransferase, mitochondrial membrane | monolysocardiolipin (2-16:1, 3-18:0, 4-16:1) + phosphatidylcholine (1-16:0, 2-18:1) → cardiolipin (1-18:1, 2-16:1, 3-18:0, 4-16:1) + 1-acylglycerophosphocholine (16:0) | mitochondrial membrane | 2.3.1.23 | Dekkera_bruxellensis@Seq_4678 | -
MLCL (2-16:1, 3-18:0, 4-16:1):PC (1-16:1, 2-18:1) acyltransferase, mitochondrial membrane (reversible) | cardiolipin (1-18:1, 2-16:1, 3-18:0, 4-16:1) + 1-acylglycerophosphocholine (16:1) → monolysocardiolipin (2-16:1, 3-18:0, 4-16:1) + phosphatidylcholine (1-16:1, 2-18:1) | mitochondrial membrane | 2.3.1.23 | Dekkera_bruxellensis@Seq_4678 | -
MLCL (2-16:1, 3-18:0, 4-16:1):PC (1-16:1, 2-18:1) acyltransferase, mitochondrial membrane | monolysocardiolipin (2-16:1, 3-18:0, 4-16:1) + phosphatidylcholine (1-16:1, 2-18:1) → cardiolipin (1-18:1, 2-16:1, 3-18:0, 4-16:1) + 1-acylglycerophosphocholine (16:1) | mitochondrial membrane | 2.3.1.23 | Dekkera_bruxellensis@Seq_4678 | -
MLCL (2-16:1, 3-18:0, 4-16:1):PC (1-18:0, 2-18:1) acyltransferase, mitochondrial membrane (reversible) | cardiolipin (1-18:1, 2-16:1, 3-18:0, 4-16:1) + 1-acylglycerophosphocholine (18:0) → monolysocardiolipin (2-16:1, 3-18:0, 4-16:1) + phosphatidylcholine (1-18:0, 2-18:1) | mitochondrial membrane | 2.3.1.23 | Dekkera_bruxellensis@Seq_4678 | -
MLCL (2-16:1, 3-18:0, 4-16:1):PC (1-18:0, 2-18:1) acyltransferase, mitochondrial membrane | monolysocardiolipin (2-16:1, 3-18:0, 4-16:1) + phosphatidylcholine (1-18:0, 2-18:1) → cardiolipin (1-18:1, 2-16:1, 3-18:0, 4-16:1) + 1-acylglycerophosphocholine (18:0) | mitochondrial membrane | 2.3.1.23 | Dekkera_bruxellensis@Seq_4678 | -
MLCL (2-16:1, 3-18:0, 4-16:1):PC (1-18:1, 2-18:1) acyltransferase, mitochondrial membrane (reversible) | cardiolipin (1-18:1, 2-16:1, 3-18:0, 4-16:1) + 1-acylglycerophosphocholine (18:1) → monolysocardiolipin (2-16:1, 3-18:0, 4-16:1) + phosphatidylcholine (1-18:1, 2-18:1) | mitochondrial membrane | 2.3.1.23 | Dekkera_bruxellensis@Seq_4678 | -
MLCL (2-16:1, 3-16:0, 4-18:1):PC (1-18:1, 2-18:1) acyltransferase, mitochondrial membrane | monolysocardiolipin (2-16:1, 3-16:0, 4-18:1) + phosphatidylcholine (1-18:1, 2-18:1) → cardiolipin (1-18:1, 2-16:1, 3-16:0, 4-18:1) + 1-acylglycerophosphocholine (18:1) | mitochondrial membrane | 2.3.1.23 | Dekkera_bruxellensis@Seq_4678 | -
CL (1-18:1, 2-16:1, 3-16:0, 4-18:1) phospholipase (3-position), mitochondrial membrane | H2O + cardiolipin (1-18:1, 2-16:1, 3-16:0, 4-18:1) → H+ + palmitate + monolysocardiolipin (1-18:1, 2-16:1, 4-18:1) | mitochondrial membrane | 3.5.1.- | A0A3F2Y3L7_DEKBR | -
MLCL (1-18:1, 2-16:1, 4-18:1):PC (1-16:0, 2-16:1) acyltransferase, mitochondrial membrane | monolysocardiolipin (1-18:1, 2-16:1, 4-18:1) + phosphatidylcholine (1-16:0, 2-16:1) → cardiolipin (1-18:1, 2-16:1, 3-16:1, 4-18:1) + 1-acylglycerophosphocholine (16:0) | mitochondrial membrane | 2.3.1.23 | Dekkera_bruxellensis@Seq_4678 | -
MLCL (2-16:1, 3-16:1, 4-18:1):PC (1-16:0, 2-18:1) acyltransferase, mitochondrial membrane (reversible) | cardiolipin (1-18:1, 2-16:1, 3-16:1, 4-18:1) + 1-acylglycerophosphocholine (16:0) → monolysocardiolipin (2-16:1, 3-16:1, 4-18:1) + phosphatidylcholine (1-16:0, 2-18:1) | mitochondrial membrane | 2.3.1.23 | Dekkera_bruxellensis@Seq_4678 | -
MLCL (2-16:1, 3-16:1, 4-18:1):PC (1-16:0, 2-16:1) acyltransferase, mitochondrial membrane | monolysocardiolipin (2-16:1, 3-16:1, 4-18:1) + phosphatidylcholine (1-16:0, 2-16:1) → cardiolipin (1-16:1, 2-16:1, 3-16:1, 4-18:1) + 1-acylglycerophosphocholine (16:0) | mitochondrial membrane | 2.3.1.23 | Dekkera_bruxellensis@Seq_4678 | -
MLCL (2-16:1, 3-16:1, 4-18:1):PC (1-16:0, 2-16:1) acyltransferase, mitochondrial membrane (reversible) | cardiolipin (1-16:1, 2-16:1, 3-16:1, 4-18:1) + 1-acylglycerophosphocholine (16:0) → monolysocardiolipin (2-16:1, 3-16:1, 4-18:1) + phosphatidylcholine (1-16:0, 2-16:1) | mitochondrial membrane | 2.3.1.23 | Dekkera_bruxellensis@Seq_4678 | -
MLCL (2-16:1, 3-16:1, 4-18:1):PC (1-16:1, 2-16:1) acyltransferase, mitochondrial membrane | monolysocardiolipin (2-16:1, 3-16:1, 4-18:1) + phosphatidylcholine (1-16:1, 2-16:1) → cardiolipin (1-16:1, 2-16:1, 3-16:1, 4-18:1) + 1-acylglycerophosphocholine (16:1) | mitochondrial membrane | 2.3.1.23 | Dekkera_bruxellensis@Seq_4678 | -
MLCL (2-16:1, 3-16:1, 4-18:1):PC (1-16:1, 2-16:1) acyltransferase, mitochondrial membrane (reversible) | cardiolipin (1-16:1, 2-16:1, 3-16:1, 4-18:1) + 1-acylglycerophosphocholine (16:1) → monolysocardiolipin (2-16:1, 3-16:1, 4-18:1) + phosphatidylcholine (1-16:1, 2-16:1) | mitochondrial membrane | 2.3.1.23 | Dekkera_bruxellensis@Seq_4678 | -
MLCL (2-16:1, 3-16:1, 4-18:1):PC (1-18:0, 2-16:1) acyltransferase, mitochondrial membrane | monolysocardiolipin (2-16:1, 3-16:1, 4-18:1) + phosphatidylcholine (1-18:0, 2-16:1) → cardiolipin (1-16:1, 2-16:1, 3-16:1, 4-18:1) + 1-acylglycerophosphocholine (18:0) | mitochondrial membrane | 2.3.1.23 | Dekkera_bruxellensis@Seq_4678 | -
MLCL (2-16:1, 3-16:1, 4-18:1):PC (1-18:0, 2-16:1) acyltransferase, mitochondrial membrane (reversible) | cardiolipin (1-16:1, 2-16:1, 3-16:1, 4-18:1) + 1-acylglycerophosphocholine (18:0) → monolysocardiolipin (2-16:1, 3-16:1, 4-18:1) + phosphatidylcholine (1-18:0, 2-16:1) | mitochondrial membrane | 2.3.1.23 | Dekkera_bruxellensis@Seq_4678 | -
MLCL (2-16:1, 3-16:1, 4-18:1):PC (1-18:1, 2-16:1) acyltransferase, mitochondrial membrane | monolysocardiolipin (2-16:1, 3-16:1, 4-18:1) + phosphatidylcholine (1-18:1, 2-16:1) → cardiolipin (1-16:1, 2-16:1, 3-16:1, 4-18:1) + 1-acylglycerophosphocholine (18:1) | mitochondrial membrane | 2.3.1.23 | Dekkera_bruxellensis@Seq_4678 | -
MLCL (2-16:1, 3-16:1, 4-18:1):PC (1-18:1, 2-16:1) acyltransferase, mitochondrial membrane (reversible) | cardiolipin (1-16:1, 2-16:1, 3-16:1, 4-18:1) + 1-acylglycerophosphocholine (18:1) → monolysocardiolipin (2-16:1, 3-16:1, 4-18:1) + phosphatidylcholine (1-18:1, 2-16:1) | mitochondrial membrane | 2.3.1.23 | Dekkera_bruxellensis@Seq_4678 | -
MLCL (2-16:1, 3-16:1, 4-18:1):PC (1-16:0, 2-18:1) acyltransferase, mitochondrial membrane | monolysocardiolipin (2-16:1, 3-16:1, 4-18:1) + phosphatidylcholine (1-16:0, 2-18:1) → cardiolipin (1-18:1, 2-16:1, 3-16:1, 4-18:1) + 1-acylglycerophosphocholine (16:0) | mitochondrial membrane | 2.3.1.23 | Dekkera_bruxellensis@Seq_4678 | -
MLCL (2-16:1, 3-16:1, 4-18:1):PC (1-16:1, 2-18:1) acyltransferase, mitochondrial membrane (reversible) | cardiolipin (1-18:1, 2-16:1, 3-16:1, 4-18:1) + 1-acylglycerophosphocholine (16:1) → monolysocardiolipin (2-16:1, 3-16:1, 4-18:1) + phosphatidylcholine (1-16:1, 2-18:1) | mitochondrial membrane | 2.3.1.23 | Dekkera_bruxellensis@Seq_4678 | -
MLCL (2-16:1, 3-16:1, 4-18:1):PC (1-16:1, 2-18:1) acyltransferase, mitochondrial membrane | monolysocardiolipin (2-16:1, 3-16:1, 4-18:1) + phosphatidylcholine (1-16:1, 2-18:1) → cardiolipin (1-18:1, 2-16:1, 3-16:1, 4-18:1) + 1-acylglycerophosphocholine (16:1) | mitochondrial membrane | 2.3.1.23 | Dekkera_bruxellensis@Seq_4678 | -
MLCL (2-16:1, 3-16:1, 4-18:1):PC (1-18:0, 2-18:1) acyltransferase, mitochondrial membrane (reversible) | cardiolipin (1-18:1, 2-16:1, 3-16:1, 4-18:1) + 1-acylglycerophosphocholine (18:0) → monolysocardiolipin (2-16:1, 3-16:1, 4-18:1) + phosphatidylcholine (1-18:0, 2-18:1) | mitochondrial membrane | 2.3.1.23 | Dekkera_bruxellensis@Seq_4678 | -
MLCL (2-16:1, 3-16:1, 4-18:1):PC (1-18:0, 2-18:1) acyltransferase, mitochondrial membrane | monolysocardiolipin (2-16:1, 3-16:1, 4-18:1) + phosphatidylcholine (1-18:0, 2-18:1) → cardiolipin (1-18:1, 2-16:1, 3-16:1, 4-18:1) + 1-acylglycerophosphocholine (18:0) | mitochondrial membrane | 2.3.1.23 | Dekkera_bruxellensis@Seq_4678 | -
MLCL (2-16:1, 3-16:1, 4-18:1):PC (1-18:1, 2-18:1) acyltransferase, mitochondrial membrane (reversible) | cardiolipin (1-18:1, 2-16:1, 3-16:1, 4-18:1) + 1-acylglycerophosphocholine (18:1) → monolysocardiolipin (2-16:1, 3-16:1, 4-18:1) + phosphatidylcholine (1-18:1, 2-18:1) | mitochondrial membrane | 2.3.1.23 | Dekkera_bruxellensis@Seq_4678 | -
MLCL (2-16:1, 3-16:1, 4-18:1):PC (1-18:1, 2-18:1) acyltransferase, mitochondrial membrane | monolysocardiolipin (2-16:1, 3-16:1, 4-18:1) + phosphatidylcholine (1-18:1, 2-18:1) → cardiolipin (1-18:1, 2-16:1, 3-16:1, 4-18:1) + 1-acylglycerophosphocholine (18:1) | mitochondrial membrane | 2.3.1.23 | Dekkera_bruxellensis@Seq_4678 | -
MLCL (1-18:1, 2-16:1, 4-18:1):PC (1-16:0, 2-16:1) acyltransferase, mitochondrial membrane (reversible) | cardiolipin (1-18:1, 2-16:1, 3-16:1, 4-18:1) + 1-acylglycerophosphocholine (16:0) → monolysocardiolipin (1-18:1, 2-16:1, 4-18:1) + phosphatidylcholine (1-16:0, 2-16:1) | mitochondrial membrane | 2.3.1.23 | Dekkera_bruxellensis@Seq_4678 | -
MLCL (1-18:1, 2-16:1, 4-18:1):PC (1-16:1, 2-16:1) acyltransferase, mitochondrial membrane | monolysocardiolipin (1-18:1, 2-16:1, 4-18:1) + phosphatidylcholine (1-16:1, 2-16:1) → cardiolipin (1-18:1, 2-16:1, 3-16:1, 4-18:1) + 1-acylglycerophosphocholine (16:1) | mitochondrial membrane | 2.3.1.23 | Dekkera_bruxellensis@Seq_4678 | -
MLCL (1-18:1, 2-16:1, 4-18:1):PC (1-16:1, 2-16:1) acyltransferase, mitochondrial membrane (reversible) | cardiolipin (1-18:1, 2-16:1, 3-16:1, 4-18:1) + 1-acylglycerophosphocholine (16:1) → monolysocardiolipin (1-18:1, 2-16:1, 4-18:1) + phosphatidylcholine (1-16:1, 2-16:1) | mitochondrial membrane | 2.3.1.23 | Dekkera_bruxellensis@Seq_4678 | -
MLCL (1-18:1, 2-16:1, 4-18:1):PC (1-18:0, 2-16:1) acyltransferase, mitochondrial membrane | monolysocardiolipin (1-18:1, 2-16:1, 4-18:1) + phosphatidylcholine (1-18:0, 2-16:1) → cardiolipin (1-18:1, 2-16:1, 3-16:1, 4-18:1) + 1-acylglycerophosphocholine (18:0) | mitochondrial membrane | 2.3.1.23 | Dekkera_bruxellensis@Seq_4678 | -
MLCL (1-18:1, 2-16:1, 4-18:1):PC (1-18:0, 2-16:1) acyltransferase, mitochondrial membrane (reversible) | cardiolipin (1-18:1, 2-16:1, 3-16:1, 4-18:1) + 1-acylglycerophosphocholine (18:0) → monolysocardiolipin (1-18:1, 2-16:1, 4-18:1) + phosphatidylcholine (1-18:0, 2-16:1) | mitochondrial membrane | 2.3.1.23 | Dekkera_bruxellensis@Seq_4678 | -
MLCL (1-18:1, 2-16:1, 4-18:1):PC (1-18:1, 2-16:1) acyltransferase, mitochondrial membrane | monolysocardiolipin (1-18:1, 2-16:1, 4-18:1) + phosphatidylcholine (1-18:1, 2-16:1) → cardiolipin (1-18:1, 2-16:1, 3-16:1, 4-18:1) + 1-acylglycerophosphocholine (18:1) | mitochondrial membrane | 2.3.1.23 | Dekkera_bruxellensis@Seq_4678 | -
MLCL (1-18:1, 2-16:1, 4-18:1):PC (1-18:1, 2-16:1) acyltransferase, mitochondrial membrane (reversible) | cardiolipin (1-18:1, 2-16:1, 3-16:1, 4-18:1) + 1-acylglycerophosphocholine (18:1) → monolysocardiolipin (1-18:1, 2-16:1, 4-18:1) + phosphatidylcholine (1-18:1, 2-16:1) | mitochondrial membrane | 2.3.1.23 | Dekkera_bruxellensis@Seq_4678 | -
MLCL (1-18:1, 2-16:1, 4-18:1):PC (1-16:0, 2-18:1) acyltransferase, mitochondrial membrane | monolysocardiolipin (1-18:1, 2-16:1, 4-18:1) + phosphatidylcholine (1-16:0, 2-18:1) → 1-acylglycerophosphocholine (16:0) + cardiolipin (1-18:1, 2-16:1, 3-18:1, 4-18:1) | mitochondrial membrane | 2.3.1.23 | Dekkera_bruxellensis@Seq_4678 | -
MLCL (2-16:1, 3-16:0, 4-16:1):PC (1-16:0, 2-16:1) acyltransferase, mitochondrial membrane (reversible) | cardiolipin (1-16:1, 2-16:1, 3-16:0, 4-16:1) + 1-acylglycerophosphocholine (16:0) → monolysocardiolipin (2-16:1, 3-16:0, 4-16:1) + phosphatidylcholine (1-16:0, 2-16:1) | mitochondrial membrane | 2.3.1.23 | Dekkera_bruxellensis@Seq_4678 | -
MLCL (2-16:1, 3-16:0, 4-16:1):PC (1-16:1, 2-16:1) acyltransferase, mitochondrial membrane | monolysocardiolipin (2-16:1, 3-16:0, 4-16:1) + phosphatidylcholine (1-16:1, 2-16:1) → cardiolipin (1-16:1, 2-16:1, 3-16:0, 4-16:1) + 1-acylglycerophosphocholine (16:1) | mitochondrial membrane | 2.3.1.23 | Dekkera_bruxellensis@Seq_4678 | -
MLCL (2-16:1, 3-16:0, 4-16:1):PC (1-16:1, 2-16:1) acyltransferase, mitochondrial membrane (reversible) | cardiolipin (1-16:1, 2-16:1, 3-16:0, 4-16:1) + 1-acylglycerophosphocholine (16:1) → monolysocardiolipin (2-16:1, 3-16:0, 4-16:1) + phosphatidylcholine (1-16:1, 2-16:1) | mitochondrial membrane | 2.3.1.23 | Dekkera_bruxellensis@Seq_4678 | -
MLCL (2-16:1, 3-16:0, 4-16:1):PC (1-18:0, 2-16:1) acyltransferase, mitochondrial membrane | monolysocardiolipin (2-16:1, 3-16:0, 4-16:1) + phosphatidylcholine (1-18:0, 2-16:1) → cardiolipin (1-16:1, 2-16:1, 3-16:0, 4-16:1) + 1-acylglycerophosphocholine (18:0) | mitochondrial membrane | 2.3.1.23 | Dekkera_bruxellensis@Seq_4678 | -
MLCL (2-16:1, 3-16:0, 4-16:1):PC (1-18:0, 2-16:1) acyltransferase, mitochondrial membrane (reversible) | cardiolipin (1-16:1, 2-16:1, 3-16:0, 4-16:1) + 1-acylglycerophosphocholine (18:0) → monolysocardiolipin (2-16:1, 3-16:0, 4-16:1) + phosphatidylcholine (1-18:0, 2-16:1) | mitochondrial membrane | 2.3.1.23 | Dekkera_bruxellensis@Seq_4678 | -
MLCL (2-16:1, 3-16:0, 4-16:1):PC (1-18:1, 2-16:1) acyltransferase, mitochondrial membrane | monolysocardiolipin (2-16:1, 3-16:0, 4-16:1) + phosphatidylcholine (1-18:1, 2-16:1) → cardiolipin (1-16:1, 2-16:1, 3-16:0, 4-16:1) + 1-acylglycerophosphocholine (18:1) | mitochondrial membrane | 2.3.1.23 | Dekkera_bruxellensis@Seq_4678 | -
MLCL (2-16:1, 3-16:0, 4-16:1):PC (1-18:1, 2-16:1) acyltransferase, mitochondrial membrane (reversible) | cardiolipin (1-16:1, 2-16:1, 3-16:0, 4-16:1) + 1-acylglycerophosphocholine (18:1) → monolysocardiolipin (2-16:1, 3-16:0, 4-16:1) + phosphatidylcholine (1-18:1, 2-16:1) | mitochondrial membrane | 2.3.1.23 | Dekkera_bruxellensis@Seq_4678 | -